A KEGG organism pathway
Organism: Neorhizobium sp. SOG26 (Prokaryotes > Bacteria > Alphaproteobacteria > Neorhizobium)
The steps and any description are KEGG's general ones. This genome's genes are matched to them by orthology.

[Reactions]
- Palmitoyl-CoA => Hexadecanoic acid. Palmitoyl-CoA + H2O <=> CoA + Hexadecanoic acid (R01274, EC 3.1.2.2, 3.1.2.20, 3.1.2.-). Catalysed by acyl-CoA thioesterase I: CYG48_13840; acyl-CoA thioesterase II: tesB (CYG48_14030); acyl-CoA thioesterase: CYG48_07610.

Name of this pathway: Biosynthesis of unsaturated fatty acids - Neorhizobium sp. SOG26
KEGG pathway neo01040
Class: Metabolism > Lipid metabolism
